wnt7ba
Organism: Danio rerio

Receptors in cell-cell communication lists:
adgra2 (Adhesion G protein-coupled receptor A2): listed by ConnectomeDB2025; inferred from the human pair; PMID 28289266, 30304675
fzd1: listed by ConnectomeDB2025; inferred from the human pair; PMID 15923619, 28733458
fzd1+lrp5: listed by CellChatDB; WNT signalling; secreted signaling; KEGG: mmu04310; PMID 23209147
fzd1+lrp6: listed by CellChatDB; WNT signalling; secreted signaling; KEGG: mmu04310; PMID 23209147
fzd10: listed by ConnectomeDB2025; inferred from the human pair; PMID 15923619, 29844390
fzd10+lrp5: listed by CellChatDB; WNT signalling; secreted signaling; KEGG: mmu04310; PMID 23209147
fzd10+lrp6: listed by CellChatDB; WNT signalling; secreted signaling; KEGG: mmu04310; PMID 23209147
fzd2: listed by ConnectomeDB2025; inferred from the human pair; PMID 28733458
fzd2+lrp5: listed by CellChatDB; WNT signalling; secreted signaling; KEGG: mmu04310; PMID 23209147
fzd2+lrp6: listed by CellChatDB; WNT signalling; secreted signaling; KEGG: mmu04310; PMID 23209147
fzd3a+lrp5: listed by CellChatDB; WNT signalling; secreted signaling; KEGG: mmu04310; PMID 23209147
fzd3a+lrp6: listed by CellChatDB; WNT signalling; secreted signaling; KEGG: mmu04310; PMID 23209147
fzd3b+lrp5: listed by CellChatDB; WNT signalling; secreted signaling; KEGG: mmu04310; PMID 23209147
fzd3b+lrp6: listed by CellChatDB; WNT signalling; secreted signaling; KEGG: mmu04310; PMID 23209147
fzd4: listed by ConnectomeDB2025; inferred from the human pair; PMID 28733458
fzd4+lrp5: listed by CellChatDB; WNT signalling; secreted signaling; KEGG: mmu04310; PMID 23209147
fzd4+lrp6: listed by CellChatDB; WNT signalling; secreted signaling; KEGG: mmu04310; PMID 23209147
fzd5 (Frizzled-5): listed by ConnectomeDB2025; inferred from the human pair; PMID 27869803, 28733458
fzd5+lrp5: listed by CellChatDB; WNT signalling; secreted signaling; KEGG: mmu04310; PMID 23209147
fzd5+lrp6: listed by CellChatDB; WNT signalling; secreted signaling; KEGG: mmu04310; PMID 23209147
fzd6+lrp5: listed by CellChatDB; WNT signalling; secreted signaling; KEGG: mmu04310; PMID 23209147
fzd6+lrp6: listed by CellChatDB; WNT signalling; secreted signaling; KEGG: mmu04310; PMID 23209147
fzd7a+lrp5: listed by CellChatDB; WNT signalling; secreted signaling; KEGG: mmu04310; PMID 23209147
fzd7a+lrp6: listed by CellChatDB; WNT signalling; secreted signaling; KEGG: mmu04310; PMID 23209147
fzd7b: listed by ConnectomeDB2025; inferred from the human pair; PMID 29898920
fzd7b+lrp5: listed by CellChatDB; WNT signalling; secreted signaling; KEGG: mmu04310; PMID 23209147
fzd7b+lrp6: listed by CellChatDB; WNT signalling; secreted signaling; KEGG: mmu04310; PMID 23209147
fzd8a: listed by ConnectomeDB2025; inferred from the human pair; PMID 28733458
fzd8a+lrp5: listed by CellChatDB; WNT signalling; secreted signaling; KEGG: mmu04310; PMID 23209147
fzd8a+lrp6: listed by CellChatDB; WNT signalling; secreted signaling; KEGG: mmu04310; PMID 23209147
fzd8b+lrp5: listed by CellChatDB; WNT signalling; secreted signaling; KEGG: mmu04310; PMID 23209147
fzd8b+lrp6: listed by CellChatDB; WNT signalling; secreted signaling; KEGG: mmu04310; PMID 23209147
fzd9a+lrp5: listed by CellChatDB; WNT signalling; secreted signaling; KEGG: mmu04310; PMID 23209147
fzd9a+lrp6: listed by CellChatDB; WNT signalling; secreted signaling; KEGG: mmu04310; PMID 23209147
fzd9b+lrp5: listed by CellChatDB; WNT signalling; secreted signaling; KEGG: mmu04310; PMID 23209147
fzd9b+lrp6: listed by CellChatDB; WNT signalling; secreted signaling; KEGG: mmu04310; PMID 23209147
lrp5: listed by ConnectomeDB2025; inferred from the human pair; PMID 15923619, 33545636
lrp6: listed by ConnectomeDB2025; inferred from the human pair; PMID 20713706, 33545636
reck (Reversion-inducing cysteine-rich protein with Kazal motifs): listed by ConnectomeDB2025; inferred from the human pair; PMID 30304675